# RNA polymerase - Planococcus donghaensis
KEGG pathway pdg03020
Organism: Planococcus donghaensis (Prokaryotes > Bacteria > Bacilli > Planococcus)
Derived from the reference map by orthology, which does not show that the pathway is active here.
Class: Genetic Information Processing > Transcription

## Genes
  BCM40_15555: DNA-directed RNA polymerase subunit beta [K03043; EC 2.7.7.6]
  BCM40_15550: DNA-directed RNA polymerase subunit beta' [K03046; EC 2.7.7.6]
  BCM40_15340: DNA-directed RNA polymerase subunit alpha [K03040; EC 2.7.7.6]
  BCM40_05525: DNA-directed RNA polymerase subunit omega [K03060; EC 2.7.7.6]
  BCM40_03095: DNA-directed RNA polymerase subunit delta [K03048]
